# Purine metabolism - Actinomadura madurae
KEGG pathway amaz00230
Organism: Actinomadura madurae (Prokaryotes > Bacteria > Actinomycetota > Actinomadura)
Projected from a reference pathway through KEGG orthologs, so not all of it need apply to this organism.
Class: Metabolism > Nucleotide metabolism

## De novo purine biosynthesis, PRPP + glutamine => IMP (module M00048, complete in this genome)
1) 5-Phospho-alpha-D-ribose 1-diphosphate + L-Glutamine => 5-Phosphoribosylamine. 5-Phosphoribosylamine + Diphosphate + L-Glutamate <=> L-Glutamine + 5-Phospho-alpha-D-ribose 1-diphosphate + H2O (R01072, EC 2.4.2.14). Catalysed by amidophosphoribosyltransferase: purF (LUW76_23390).
2) 5-Phosphoribosylamine => 5'-Phosphoribosylglycinamide. ATP + 5-Phosphoribosylamine + Glycine <=> ADP + Orthophosphate + 5'-Phosphoribosylglycinamide (R04144, EC 6.3.4.13). Catalysed by phosphoribosylamine---glycine ligase: purD (LUW76_24765).
3) 5'-Phosphoribosylglycinamide => 5'-Phosphoribosyl-N-formylglycinamide. 10-Formyltetrahydrofolate + 5'-Phosphoribosylglycinamide <=> Tetrahydrofolate + 5'-Phosphoribosyl-N-formylglycinamide (R04325, EC 2.1.2.2). Catalysed by phosphoribosylglycinamide formyltransferase 1: purN (LUW76_19030).
4) 5'-Phosphoribosyl-N-formylglycinamide => 2-(Formamido)-N1-(5'-phosphoribosyl)acetamidine. ATP + 5'-Phosphoribosyl-N-formylglycinamide + L-Glutamine + H2O <=> ADP + Orthophosphate + 2-(Formamido)-N1-(5'-phosphoribosyl)acetamidine + L-Glutamate (R04463, EC 6.3.5.3). Catalysed by phosphoribosylformylglycinamidine synthase subunit PurS: purS (LUW76_23530); phosphoribosylformylglycinamidine synthase subunit PurQ / glutaminase: purQ (LUW76_23515); phosphoribosylformylglycinamidine synthase subunit PurL: purL (LUW76_23510).
5) 2-(Formamido)-N1-(5'-phosphoribosyl)acetamidine => Aminoimidazole ribotide. ATP + 2-(Formamido)-N1-(5'-phosphoribosyl)acetamidine <=> ADP + Orthophosphate + Aminoimidazole ribotide (R04208, EC 6.3.3.1). Catalysed by phosphoribosylformylglycinamidine cyclo-ligase: purM (LUW76_23385).
6) Aminoimidazole ribotide => 5-Carboxyamino-1-(5-phospho-D-ribosyl)imidazole. ATP + Aminoimidazole ribotide + HCO3- <=> ADP + Orthophosphate + 5-Carboxyamino-1-(5-phospho-D-ribosyl)imidazole (R07404, EC 6.3.4.18). Catalysed by 5-(carboxyamino)imidazole ribonucleotide synthase: LUW76_18455.
7) 5-Carboxyamino-1-(5-phospho-D-ribosyl)imidazole <=> 1-(5-Phospho-D-ribosyl)-5-amino-4-imidazolecarboxylate (R07405, EC 5.4.99.18). Catalysed by 5-(carboxyamino)imidazole ribonucleotide mutase: purE (LUW76_18450).
8) 1-(5-Phospho-D-ribosyl)-5-amino-4-imidazolecarboxylate <=> 1-(5'-Phosphoribosyl)-5-amino-4-(N-succinocarboxamide)-imidazole. ATP + 1-(5-Phospho-D-ribosyl)-5-amino-4-imidazolecarboxylate + L-Aspartate <=> ADP + Orthophosphate + 1-(5'-Phosphoribosyl)-5-amino-4-(N-succinocarboxamide)-imidazole (R04591, EC 6.3.2.6). Catalysed by phosphoribosylaminoimidazole-succinocarboxamide synthase: LUW76_28775.
9) 1-(5'-Phosphoribosyl)-5-amino-4-(N-succinocarboxamide)-imidazole <=> 1-(5'-Phosphoribosyl)-5-amino-4-imidazolecarboxamide. 1-(5'-Phosphoribosyl)-5-amino-4-(N-succinocarboxamide)-imidazole <=> Fumarate + 1-(5'-Phosphoribosyl)-5-amino-4-imidazolecarboxamide (R04559, EC 4.3.2.2). Catalysed by adenylosuccinate lyase: purB (LUW76_24770).
10) 1-(5'-Phosphoribosyl)-5-amino-4-imidazolecarboxamide => 1-(5'-Phosphoribosyl)-5-formamido-4-imidazolecarboxamide. 10-Formyltetrahydrofolate + 1-(5'-Phosphoribosyl)-5-amino-4-imidazolecarboxamide <=> Tetrahydrofolate + 1-(5'-Phosphoribosyl)-5-formamido-4-imidazolecarboxamide (R04560, EC 2.1.2.3). Catalysed by phosphoribosylaminoimidazolecarboxamide formyltransferase / IMP cyclohydrolase: purH (LUW76_19025).
11) 1-(5'-Phosphoribosyl)-5-formamido-4-imidazolecarboxamide <=> IMP. IMP + H2O <=> 1-(5'-Phosphoribosyl)-5-formamido-4-imidazolecarboxamide (R01127, EC 3.5.4.10). Catalysed by phosphoribosylaminoimidazolecarboxamide formyltransferase / IMP cyclohydrolase: purH.

## Purine degradation, xanthine => urea (module M00546, complete in this genome)
1) Xanthine => Urate. Xanthine + NAD+ + H2O <=> Urate + NADH + H+ (R02103, EC 1.17.1.4). Catalysed by xanthine dehydrogenase molybdenum-binding subunit: LUW76_45495; xanthine dehydrogenase YagR molybdenum-binding subunit: LUW76_29645, LUW76_33620, LUW76_35985; xanthine dehydrogenase YagS FAD-binding subunit: LUW76_33615, LUW76_35980; xanthine dehydrogenase YagT iron-sulfur-binding subunit: LUW76_29630, LUW76_33610, LUW76_35975.
2) Urate => 5-Hydroxyisourate. Urate + Oxygen + H2O <=> 5-Hydroxyisourate + Hydrogen peroxide (R02106, EC 1.7.3.3). Catalysed by urate oxidase: pucL (LUW76_38220).
3) 5-Hydroxyisourate => 5-Hydroxy-2-oxo-4-ureido-2,5-dihydro-1H-imidazole-5-carboxylate. 5-Hydroxyisourate + H2O <=> 5-Hydroxy-2-oxo-4-ureido-2,5-dihydro-1H-imidazole-5-carboxylate (R06601, EC 3.5.2.17). Catalysed by 5-hydroxyisourate hydrolase: uraH (LUW76_38215).
4) 5-Hydroxy-2-oxo-4-ureido-2,5-dihydro-1H-imidazole-5-carboxylate => (S)-Allantoin. 5-Hydroxy-2-oxo-4-ureido-2,5-dihydro-1H-imidazole-5-carboxylate <=> (S)-Allantoin + CO2 (R06604, EC 4.1.1.97). Catalysed by 2-oxo-4-hydroxy-4-carboxy-5-ureidoimidazoline decarboxylase: uraD (LUW76_38210).
5) (S)-Allantoin <=> Allantoate. (S)-Allantoin + H2O <=> Allantoate (R02425, EC 3.5.2.5). Catalysed by allantoinase: allB (LUW76_38250), LUW76_20115; allantoinase: LUW76_46430.
6) Allantoate <=> Urea. Allantoate + H2O <=> (S)-Ureidoglycolate + Urea (R02422, EC 3.5.3.4). Catalysed by allantoicase: alc (LUW76_38255).

## Adenine ribonucleotide degradation, AMP => Urate (module M00958, complete in this genome)
1) AMP => IMP. Reaction R00181. No gene is listed for this step.
2) IMP => Inosine. IMP + H2O <=> Inosine + Orthophosphate (R01126, EC 3.1.3.5). Catalysed by 5'-nucleotidase: LUW76_19685; 5'-nucleotidase: LUW76_02775.
3) From the substrate of step 1: AMP => Adenosine. AMP + H2O <=> Adenosine + Orthophosphate (R00183, EC 3.1.3.5). Catalysed by 5'-nucleotidase: LUW76_19685; 5'-nucleotidase: LUW76_02775.
4) Adenosine => Inosine. Adenosine + H2O <=> Inosine + Ammonia (R01560, EC 3.5.4.4). Catalysed by adenosine deaminase: LUW76_18715, add (LUW76_30180), LUW76_31130; purine-nucleoside/S-methyl-5'-thioadenosine phosphorylase / adenosine deaminase: pgeF (LUW76_42540).
5) Inosine <=> Hypoxanthine. Inosine + Orthophosphate <=> Hypoxanthine + alpha-D-Ribose 1-phosphate (R01863, EC 2.4.2.1). Catalysed by purine-nucleoside phosphorylase: LUW76_18700; purine-nucleoside/S-methyl-5'-thioadenosine phosphorylase / adenosine deaminase: pgeF.
6) Hypoxanthine => Xanthine. Hypoxanthine + NAD+ + H2O <=> Xanthine + NADH + H+ (R01768, EC 1.17.1.4). Catalysed by xanthine dehydrogenase molybdenum-binding subunit: LUW76_45495; xanthine dehydrogenase YagR molybdenum-binding subunit: LUW76_29645, LUW76_33620, LUW76_35985; xanthine dehydrogenase YagS FAD-binding subunit: LUW76_33615, LUW76_35980; xanthine dehydrogenase YagT iron-sulfur-binding subunit: LUW76_29630, LUW76_33610, LUW76_35975.
7) Xanthine => Urate. Reaction R02103 (LUW76_45495, LUW76_29645, LUW76_33620, LUW76_35985, LUW76_33615, LUW76_35980, LUW76_29630, LUW76_33610, LUW76_35975), as in step 1 of module M00546.

## Adenine ribonucleotide biosynthesis, IMP => ADP,ATP (module M00049, complete in this genome)
1) IMP => N6-(1,2-Dicarboxyethyl)-AMP. GTP + IMP + L-Aspartate <=> GDP + Orthophosphate + N6-(1,2-Dicarboxyethyl)-AMP (R01135, EC 6.3.4.4). Catalysed by adenylosuccinate synthase: LUW76_41145, LUW76_24750.
2) N6-(1,2-Dicarboxyethyl)-AMP => AMP. N6-(1,2-Dicarboxyethyl)-AMP <=> Fumarate + AMP (R01083, EC 4.3.2.2). Catalysed by adenylosuccinate lyase: purB.
3) AMP <=> ADP. ATP + AMP <=> 2 ADP (R00127, EC 2.7.4.3). Catalysed by adenylate kinase: LUW76_01360, LUW76_31470.
4) ADP <=> ATP. ATP + NDP <=> ADP + Nucleoside triphosphate (R00331, EC 2.7.4.6). Catalysed by nucleoside-diphosphate kinase: ndk (LUW76_12595).

## Deoxyribonucleotide biosynthesis, ADP/GDP/CDP/UDP => dATP/dGTP/dCTP/dUTP (module M00053, complete in this genome)
1) ADP => dADP. dADP + Thioredoxin disulfide + H2O <=> Thioredoxin + ADP (R02017, EC 1.17.4.1). Catalysed by ribonucleoside-diphosphate reductase alpha chain: LUW76_12135, LUW76_28645; ribonucleoside-diphosphate reductase beta chain: LUW76_28650.
2) dADP <=> dATP. ATP + dADP <=> ADP + dATP (R01137, EC 2.7.4.6). Catalysed by nucleoside-diphosphate kinase: ndk.
3) New starting compound: GDP => dGDP. dGDP + Thioredoxin disulfide + H2O <=> GDP + Thioredoxin (R02019, EC 1.17.4.1). Catalysed by ribonucleoside-diphosphate reductase alpha chain: LUW76_12135, LUW76_28645; ribonucleoside-diphosphate reductase beta chain: LUW76_28650.
4) dGDP <=> dGTP. ATP + dGDP <=> ADP + dGTP (R01857, EC 2.7.4.6). Catalysed by nucleoside-diphosphate kinase: ndk.
5) New starting compound: CDP => dCDP. dCDP + Thioredoxin disulfide + H2O <=> Thioredoxin + CDP (R02024, EC 1.17.4.1). Catalysed by ribonucleoside-diphosphate reductase alpha chain: LUW76_12135, LUW76_28645; ribonucleoside-diphosphate reductase beta chain: LUW76_28650.
6) dCDP => dCTP. ATP + dCDP <=> ADP + dCTP (R02326, EC 2.7.4.6). Catalysed by nucleoside-diphosphate kinase: ndk.
7) New starting compound: UDP => dUDP. dUDP + Thioredoxin disulfide + H2O <=> Thioredoxin + UDP (R02018, EC 1.17.4.1). Catalysed by ribonucleoside-diphosphate reductase alpha chain: LUW76_12135, LUW76_28645; ribonucleoside-diphosphate reductase beta chain: LUW76_28650.
8) dUDP => dUTP. ATP + dUDP <=> ADP + dUTP (R02331, EC 2.7.4.6). Catalysed by nucleoside-diphosphate kinase: ndk.

## Guanine ribonucleotide degradation, GMP => Urate (module M00959, partly present)
1) GMP => Guanosine. GMP + H2O <=> Guanosine + Orthophosphate (R01227, EC 3.1.3.5). Catalysed by 5'-nucleotidase: LUW76_19685; 5'-nucleotidase: LUW76_02775.
2) Guanosine <=> Guanine. Guanosine + Orthophosphate <=> Guanine + alpha-D-Ribose 1-phosphate (R02147, EC 2.4.2.1). Catalysed by purine-nucleoside phosphorylase: LUW76_18700; purine-nucleoside/S-methyl-5'-thioadenosine phosphorylase / adenosine deaminase: pgeF.
3) Guanine => Xanthine. Reaction R01676. No gene is listed for this step.
4) Xanthine => Urate. Reaction R02103 (LUW76_45495, LUW76_29645, LUW76_33620, LUW76_35985, LUW76_33615, LUW76_35980, LUW76_29630, LUW76_33610, LUW76_35975), as in step 1 of module M00546.

## Guanine ribonucleotide biosynthesis, IMP => GDP,GTP (module M00050, partly present)
1) IMP => Xanthosine 5'-phosphate. IMP + NAD+ + H2O <=> Xanthosine 5'-phosphate + NADH + H+ (R01130, EC 1.1.1.205). Catalysed by IMP dehydrogenase: guaB (LUW76_31750), LUW76_31755.
2) Xanthosine 5'-phosphate => GMP. Reaction R01230 or R01231. No gene is listed for this step.
3) GMP <=> GDP. Reaction R00332. No gene is listed for this step.
4) GDP <=> GTP. ATP + GDP <=> ADP + GTP (R00330, EC 2.7.4.6). Catalysed by nucleoside-diphosphate kinase: ndk.

## Further reactions
D-Ribose 5-phosphate => 5-Phospho-alpha-D-ribose 1-diphosphate. ATP + D-Ribose 5-phosphate <=> AMP + 5-Phospho-alpha-D-ribose 1-diphosphate (R01049, EC 2.7.6.1). Catalysed by ribose-phosphate pyrophosphokinase: LUW76_16845.
1-(5'-Phosphoribosyl)-5-amino-4-imidazolecarboxamide <=> 5-Amino-4-imidazolecarboxyamide. 1-(5'-Phosphoribosyl)-5-amino-4-imidazolecarboxamide + Diphosphate <=> 5-Amino-4-imidazolecarboxyamide + 5-Phospho-alpha-D-ribose 1-diphosphate (R04378, EC 2.4.2.7). Catalysed by adenine phosphoribosyltransferase: LUW76_48090.
Hypoxanthine => IMP. IMP + Diphosphate <=> Hypoxanthine + 5-Phospho-alpha-D-ribose 1-diphosphate (R01132, EC 2.4.2.8). Catalysed by hypoxanthine phosphoribosyltransferase: hpt (LUW76_29975).
Adenine <=> Deoxyadenosine. Deoxyadenosine + Orthophosphate <=> Adenine + 2-Deoxy-D-ribose 1-phosphate (R02557, EC 2.4.2.1). Catalysed by purine-nucleoside phosphorylase: LUW76_18700.
dAMP <=> dADP. ATP + dAMP <=> ADP + dADP (R01547, EC 2.7.4.3). Catalysed by adenylate kinase: LUW76_01360, LUW76_31470.
dAMP <=> Deoxyadenosine. dAMP + H2O <=> Deoxyadenosine + Orthophosphate (R02088, EC 3.1.3.5). Catalysed by 5'-nucleotidase: LUW76_19685; 5'-nucleotidase: LUW76_02775.
Deoxyadenosine => Deoxyinosine. Deoxyadenosine + H2O <=> Deoxyinosine + Ammonia (R02556, EC 3.5.4.4). Catalysed by adenosine deaminase: LUW76_18715, add, LUW76_31130.
Deoxyinosine <=> Hypoxanthine. Deoxyinosine + Orthophosphate <=> Hypoxanthine + 2-Deoxy-D-ribose 1-phosphate (R02748, EC 2.4.2.1). Catalysed by purine-nucleoside phosphorylase: LUW76_18700.
AMP <=> Adenine. AMP + Diphosphate <=> Adenine + 5-Phospho-alpha-D-ribose 1-diphosphate (R00190, EC 2.4.2.7). Catalysed by adenine phosphoribosyltransferase: LUW76_48090.
Adenosine <=> AMP. ATP + Adenosine <=> ADP + AMP (R00185, EC 2.7.1.20). Catalysed by adenosine kinase: LUW76_41570.
Adenosine <=> Adenine. Adenosine + Orthophosphate <=> Adenine + alpha-D-Ribose 1-phosphate (R01561, EC 2.4.2.1). Catalysed by purine-nucleoside phosphorylase: LUW76_18700; purine-nucleoside/S-methyl-5'-thioadenosine phosphorylase / adenosine deaminase: pgeF.
Xanthine => Xanthosine 5'-phosphate. Xanthosine 5'-phosphate + Diphosphate <=> Xanthine + 5-Phospho-alpha-D-ribose 1-diphosphate (R02142, EC 2.4.2.8). Catalysed by hypoxanthine phosphoribosyltransferase: hpt.
Xanthosine 5'-phosphate => Xanthosine. Xanthosine 5'-phosphate + H2O <=> Xanthosine + Orthophosphate (R02719, EC 3.1.3.5). Catalysed by 5'-nucleotidase: LUW76_19685; 5'-nucleotidase: LUW76_02775.
Xanthosine <=> Xanthine. Xanthosine + Orthophosphate <=> Xanthine + alpha-D-Ribose 1-phosphate (R02297, EC 2.4.2.1). Catalysed by purine-nucleoside phosphorylase: LUW76_18700.
Carbamoyl phosphate => HCO3- + Ammonia. ATP + Ammonia + HCO3- <=> ADP + Carbamoyl phosphate + H2O (R00150, EC 2.7.2.2). Catalysed by carbamate kinase: LUW76_42350, LUW76_04175, LUW76_09700.
ADP => P1,P4-Bis(5'-adenosyl)tetraphosphate. ADP + ATP <=> Orthophosphate + P1,P4-Bis(5'-adenosyl)tetraphosphate (R00126, EC 2.7.7.53). Catalysed by ATP adenylyltransferase: LUW76_47990.
ATP => 3',5'-Cyclic AMP. ATP <=> 3',5'-Cyclic AMP + Diphosphate (R00089, EC 4.6.1.1). Catalysed by adenylate cyclase: LUW76_04625, LUW76_18505, LUW76_22650, LUW76_26020.
3',5'-Cyclic AMP => AMP. 3',5'-Cyclic AMP + H2O <=> AMP (R00191, EC 3.1.4.53). Catalysed by 3',5'-cyclic-AMP phosphodiesterase: LUW76_04400, LUW76_31485.
GMP => IMP. IMP + Ammonia + NADP+ <=> GMP + NADPH + H+ (R01134, EC 1.7.1.7). Catalysed by GMP reductase: LUW76_00110.
Guanine => GMP. GMP + Diphosphate <=> Guanine + 5-Phospho-alpha-D-ribose 1-diphosphate (R01229, EC 2.4.2.8). Catalysed by hypoxanthine phosphoribosyltransferase: hpt.
dGTP => dGMP. dGTP + H2O <=> dGMP + Diphosphate (R01855, EC 3.6.1.-). Catalysed by XTP/dITP diphosphohydrolase: rdgB (LUW76_35235).
dGMP <=> Deoxyguanosine. dGMP + H2O <=> Deoxyguanosine + Orthophosphate (R01968, EC 3.1.3.5). Catalysed by 5'-nucleotidase: LUW76_19685; 5'-nucleotidase: LUW76_02775.
N6-Succino-2-amino-2'-deoxyadenylate => dZMP. N6-Succino-2-amino-2'-deoxyadenylate <=> dZMP + Fumarate (R12851, EC 4.3.2.2). Catalysed by adenylosuccinate lyase: purB.
dZDP => dZTP. dZDP + ATP <=> dZTP + ADP (R12853, EC 2.7.4.6). Catalysed by nucleoside-diphosphate kinase: ndk.
Deoxyguanosine <=> Guanine. Deoxyguanosine + Orthophosphate <=> Guanine + 2-Deoxy-D-ribose 1-phosphate (R01969, EC 2.4.2.1). Catalysed by purine-nucleoside phosphorylase: LUW76_18700.
dGTP => Deoxyguanosine. dGTP + H2O <=> Deoxyguanosine + Triphosphate (R01856, EC 3.1.5.1). Catalysed by dGTPase: LUW76_40810.
GTP => Guanosine 3'-diphosphate 5'-triphosphate. ATP + GTP <=> AMP + Guanosine 3'-diphosphate 5'-triphosphate (R00429, EC 2.7.6.5). Catalysed by GTP diphosphokinase / guanosine-3',5'-bis(diphosphate) 3'-diphosphatase: LUW76_48095, LUW76_11370.
Guanosine 3'-diphosphate 5'-triphosphate <=> Guanosine 3',5'-bis(diphosphate). Guanosine 3'-diphosphate 5'-triphosphate + H2O <=> Guanosine 3',5'-bis(diphosphate) + Orthophosphate (R03409, EC 3.6.1.11, 3.6.1.40). Catalysed by exopolyphosphatase / guanosine-5'-triphosphate,3'-diphosphate pyrophosphatase: LUW76_46385, LUW76_07750, LUW76_16675, LUW76_34365.
Guanosine 3',5'-bis(diphosphate) <=> GDP. Guanosine 3',5'-bis(diphosphate) + H2O <=> GDP + Diphosphate (R00336, EC 3.1.7.2). Catalysed by GTP diphosphokinase / guanosine-3',5'-bis(diphosphate) 3'-diphosphatase: LUW76_48095, LUW76_11370.
GTP => 3',5'-Cyclic GMP. GTP <=> 3',5'-Cyclic GMP + Diphosphate (R00434, EC 4.6.1.1). Catalysed by adenylate cyclase: LUW76_04625, LUW76_18505, LUW76_22650, LUW76_26020.
IDP <=> ITP. ATP + IDP <=> ADP + ITP (R00722, EC 2.7.4.6). Catalysed by nucleoside-diphosphate kinase: ndk.
ITP => IMP. ITP + H2O <=> IMP + Diphosphate (R00720, EC 3.6.1.66). Catalysed by XTP/dITP diphosphohydrolase: rdgB.
ADP-ribose => D-Ribose 5-phosphate. ADP-ribose + H2O <=> AMP + D-Ribose 5-phosphate (R01054, EC 3.6.1.13, 3.6.1.-). Catalysed by ADP-ribose diphosphatase: LUW76_08130.
alpha-D-Ribose 1-phosphate <=> D-Ribose 5-phosphate (R01057, EC 5.4.2.7). Catalysed by phosphopentomutase: LUW76_44170.
XTP => Xanthosine 5'-phosphate. XTP + H2O <=> Xanthosine 5'-phosphate + Diphosphate (R02720, EC 3.6.1.66). Catalysed by XTP/dITP diphosphohydrolase: rdgB.
dIDP <=> dITP. ATP + dIDP <=> ADP + dITP (R03530, EC 2.7.4.6). Catalysed by nucleoside-diphosphate kinase: ndk.
dITP => 2'-Deoxyinosine 5'-phosphate. dITP + H2O <=> 2'-Deoxyinosine 5'-phosphate + Diphosphate (R03531, EC 3.6.1.66). Catalysed by XTP/dITP diphosphohydrolase: rdgB.
2',3'-Cyclic AMP => 3'-AMP. 2',3'-Cyclic AMP + H2O <=> 3'-AMP (R03537, EC 3.1.4.16). Catalysed by 2',3'-cyclic-nucleotide 2'-phosphodiesterase / 3'-nucleotidase: LUW76_21870.
3'-AMP => Adenosine. 3'-AMP + H2O <=> Adenosine + Orthophosphate (R01562, EC 3.1.3.6). Catalysed by 2',3'-cyclic-nucleotide 2'-phosphodiesterase / 3'-nucleotidase: LUW76_21870.
2',3'-Cyclic GMP => Guanosine 3'-phosphate. 2',3'-Cyclic GMP + H2O <=> Guanosine 3'-phosphate (R05135, EC 3.1.4.16). Catalysed by 2',3'-cyclic-nucleotide 2'-phosphodiesterase / 3'-nucleotidase: LUW76_21870.
Guanosine 3'-phosphate => Guanosine. Guanosine 3'-phosphate + H2O <=> Guanosine + Orthophosphate (R02148, EC 3.1.3.6). Catalysed by 2',3'-cyclic-nucleotide 2'-phosphodiesterase / 3'-nucleotidase: LUW76_21870.
Sulfate => Adenylyl sulfate. ATP + Sulfate <=> Diphosphate + Adenylyl sulfate (R00529, EC 2.7.7.4). Catalysed by sulfate adenylyltransferase subunit 1: LUW76_16815; sulfate adenylyltransferase subunit 2: cysD (LUW76_16820); sulfate adenylyltransferase: cysC (LUW76_16740).
Adenylyl sulfate => P1,P4-Bis(5'-adenosyl)tetraphosphate. Adenylyl sulfate + ATP <=> Sulfate + P1,P4-Bis(5'-adenosyl)tetraphosphate (R01618, EC 2.7.7.53). Catalysed by ATP adenylyltransferase: LUW76_47990.

## Modules complete in this genome
De novo purine biosynthesis, PRPP + glutamine => IMP (M00048)
Adenine ribonucleotide biosynthesis, IMP => ADP,ATP (M00049)
Deoxyribonucleotide biosynthesis, ADP/GDP/CDP/UDP => dATP/dGTP/dCTP/dUTP (M00053)
PRPP biosynthesis, ribose-5P => PRPP (M00005)
Purine degradation, xanthine => urea (M00546)
Adenine ribonucleotide degradation, AMP => Urate (M00958)
